MapMan bin: Cell wall organisation > cellulose > cellulose synthase complex (CSC) > microtubule-dependent CSC insertion > regulatory protein (CMU)
Species: Chenopodium quinoa
Database: MapMan bin assignment (MapMan store resource 546)
Identifier: 21.1.1.4.3
Parent bin: Cell wall organisation > cellulose > cellulose synthase complex (CSC) > microtubule-dependent CSC insertion

Genes assigned to this bin (6):
aur62019883-ra, aur62007019-ra, aur62008216-ra, aur62028002-ra, aur62020719-ra, aur62030969-ra
